Tetrahydrofolate biosynthesis in Pseudomonas aeruginosa UCBPP-PA14

Class: Cofactor biosynthesis. Proteins placed by automatic annotation (unreviewed entries).

Sub-pathway: 2-amino-4-hydroxy-6-hydroxymethyl-7,8-dihydropteridine diphosphate from 7,8-dihydroneopterin triphosphate
Step 3 of 4: dihydroneopterin aldolase (EC 4.1.2.25); 7,8-dihydroneopterin epimerase (EC 5.1.99.8). Genes: folB (PA14_07590, A0A0H2ZKJ2)
  7,8-dihydroneopterin = 6-hydroxymethyl-7,8-dihydropterin + glycolaldehyde [RHEA:10540]
  7,8-dihydroneopterin = 7,8-dihydromonapterin [RHEA:45328]

Sub-pathway: 7,8-dihydrofolate from 2-amino-4-hydroxy-6-hydroxymethyl-7,8-dihydropteridine diphosphate and 4-aminobenzoate
Step 1 of 2: dihydropteroate synthase (EC 2.5.1.15). Genes: folP (PA14_62850, A0A0H2ZHT1)
  (7,8-dihydropterin-6-yl)methyl diphosphate + 4-aminobenzoate = 7,8-dihydropteroate + diphosphate [RHEA:19949]
Step 2 of 2: tetrahydrofolate synthase (EC 6.3.2.17); dihydrofolate synthase (EC 6.3.2.12). Genes: folC (PA14_23880, A0A0H2ZDG0)
  (6S)-5,6,7,8-tetrahydrofolyl-(gamma-L-Glu)(n) + L-glutamate + ATP = (6S)-5,6,7,8-tetrahydrofolyl-(gamma-L-Glu)(n+1) + ADP + phosphate + H(+) [RHEA:10580]
  7,8-dihydropteroate + L-glutamate + ATP = 7,8-dihydrofolate + ADP + phosphate + H(+) [RHEA:23584]
  (6R)-5,10-methylenetetrahydrofolyl-(gamma-L-Glu)(n) + L-glutamate + ATP = (6R)-5,10-methylenetetrahydrofolyl-(gamma-L-Glu)(n+1) + ADP + phosphate + H(+) [RHEA:51912]
  10-formyltetrahydrofolyl-(gamma-L-Glu)(n) + L-glutamate + ATP = 10-formyltetrahydrofolyl-(gamma-L-Glu)(n+1) + ADP + phosphate + H(+) [RHEA:51904]

Sub-pathway: 5,6,7,8-tetrahydrofolate from 7,8-dihydrofolate
Step 1 of 1: dihydrofolate reductase (EC 1.5.1.3). Genes: folA (PA14_04580, A0A0H2ZJZ7)
  (6S)-5,6,7,8-tetrahydrofolate + NADP(+) = 7,8-dihydrofolate + NADPH + H(+) [RHEA:15009]

Not placed at a step:
Other members. Genes: folK (PA14_62570, A0A0H2ZHS1), folk (PA14_07600, A0A0H2ZLK2)
